# Pyruvate metabolism - Cellulosilyticum sp. WCF-2
KEGG pathway cew00620
Organism: Cellulosilyticum sp. WCF-2 (Prokaryotes > Bacteria > Clostridia > Cellulosilyticum)
Genes are placed on KEGG's reference pathway by orthology. The organism may not use every step.
Class: Metabolism > Carbohydrate metabolism

## Phosphate acetyltransferase-acetate kinase pathway, acetyl-CoA => acetate (module M00579, complete in this genome)
Step 1: Acetyl-CoA <=> Acetyl phosphate. Acetyl-CoA + Orthophosphate <=> CoA + Acetyl phosphate (R00230, EC 2.3.1.8). Catalysed by phosphate acetyltransferase: pta (EKH84_14260); putative phosphotransacetylase: EKH84_01680.
Step 2: Acetyl phosphate <=> Acetate. ATP + Acetate <=> ADP + Acetyl phosphate (R00315, EC 2.7.2.1). Catalysed by acetate kinase: EKH84_14255.

## Further reactions
- Pyruvate <=> Acetyl-CoA. 2 Reduced ferredoxin + Acetyl-CoA + CO2 + 2 H+ <=> 2 Oxidized ferredoxin + Pyruvate + CoA (R01196, EC 1.2.7.1). Catalysed by pyruvate ferredoxin oxidoreductase alpha subunit: porA (EKH84_02300); pyruvate ferredoxin oxidoreductase beta subunit: EKH84_02295; pyruvate ferredoxin oxidoreductase delta subunit: EKH84_02305; pyruvate ferredoxin oxidoreductase gamma subunit: EKH84_02310; pyruvate-ferredoxin/flavodoxin oxidoreductase: nifJ (EKH84_07730), nifJ (EKH84_07740), nifJ (EKH84_12255).
- Pyruvate <=> Acetyl-CoA. Pyruvate + CoA + Oxidized flavodoxin <=> Acetyl-CoA + CO2 + Reduced flavodoxin (R10866, EC 1.2.8.1). Catalysed by pyruvate-ferredoxin/flavodoxin oxidoreductase: nifJ.
- Pyruvate <=> Phosphoenolpyruvate. ATP + Pyruvate + Orthophosphate <=> AMP + Phosphoenolpyruvate + Diphosphate (R00206, EC 2.7.9.1). Catalysed by pyruvate, orthophosphate dikinase: EKH84_14460.
- Phosphoenolpyruvate => Pyruvate. ATP + Pyruvate <=> ADP + Phosphoenolpyruvate (R00200, EC 2.7.1.40). Catalysed by pyruvate kinase: pyk (EKH84_15835), pyk (EKH84_07805), pyk (EKH84_13945).
- Acetyl-CoA + Formate <=> Pyruvate. Acetyl-CoA + Formate <=> CoA + Pyruvate (R00212, EC 2.3.1.54). Catalysed by formate C-acetyltransferase: pflB (EKH84_07595), pflB (EKH84_13965), pflB (EKH84_08150).
- Acetyl-CoA => (R)-2-Hydroxybutane-1,2,4-tricarboxylate. Acetyl-CoA + H2O + 2-Oxoglutarate <=> (R)-2-Hydroxybutane-1,2,4-tricarboxylate + CoA (R00271, EC 2.3.3.14). Catalysed by homocitrate synthase NifV: EKH84_05555, EKH84_05550.
- (S)-Malate <=> Pyruvate. (S)-Malate + NAD+ <=> Pyruvate + CO2 + NADH + H+ (R00214, EC 1.1.1.38). Catalysed by malate dehydrogenase (oxaloacetate-decarboxylating): EKH84_07945.
- Acetyl-CoA => Malonyl-CoA. ATP + Acetyl-CoA + HCO3- <=> ADP + Orthophosphate + Malonyl-CoA (R00742, EC 6.4.1.2). Catalysed by acetyl-CoA carboxylase, biotin carboxylase subunit: EKH84_18200; acetyl-CoA carboxylase carboxyl transferase subunit alpha: EKH84_18190; acetyl-CoA carboxylase carboxyl transferase subunit beta: EKH84_18195; acetyl-CoA carboxylase biotin carboxyl carrier protein: accB (EKH84_18210).
- Acetyl-CoA => alpha-Isopropylmalate. alpha-Isopropylmalate + CoA <=> Acetyl-CoA + 3-Methyl-2-oxobutanoic acid + H2O (R01213, EC 2.3.3.13). Catalysed by 2-isopropylmalate synthase: EKH84_03640, EKH84_17045, EKH84_17050.
- (R)-Lactate <=> Pyruvate. (R)-Lactate + NAD+ <=> Pyruvate + NADH + H+ (R00704, EC 1.1.1.28). Catalysed by D-lactate dehydrogenase: EKH84_13775.
- (R)-Lactate => Pyruvate. (R)-Lactate + 2 NAD+ + 2 Reduced ferredoxin <=> Pyruvate + 2 NADH + 2 Oxidized ferredoxin (R13049, EC 1.1.1.436). Catalysed by lactate dehydrogenase (NAD+,ferredoxin) subunit LctD: EKH84_02325.
- Oxaloacetate <=> Phosphoenolpyruvate. ATP + Oxaloacetate <=> ADP + Phosphoenolpyruvate + CO2 (R00341, EC 4.1.1.49). Catalysed by phosphoenolpyruvate carboxykinase (ATP): EKH84_06420.
- Phosphoenolpyruvate => Pyruvate. Nucleoside triphosphate + Pyruvate <=> NDP + Phosphoenolpyruvate (R02320, EC 2.7.1.40). Catalysed by pyruvate kinase: pyk.
- Oxaloacetate => Pyruvate. Oxaloacetate + 2 Sodium cation <=> Pyruvate + CO2 + 2 Sodium cation (R12212, EC 7.2.4.2). Catalysed by oxaloacetate decarboxylase (Na+ extruding) subunit alpha: EKH84_14015; carboxybiotin decarboxylase: EKH84_12140, EKH84_14020.
- (S)-Malate <=> Fumarate. (S)-Malate <=> Fumarate + H2O (R01082, EC 4.2.1.2). Catalysed by fumarate hydratase subunit alpha: EKH84_07005; fumarate hydratase subunit beta: EKH84_07010.
- (S)-Lactate <=> Pyruvate. (S)-Lactate + NAD+ <=> Pyruvate + NADH + H+ (R00703, EC 1.1.1.27). Catalysed by L-lactate dehydrogenase: EKH84_10965.
- (S)-Lactate => Pyruvate. (S)-Lactate + 2 NAD+ + 2 Reduced ferredoxin <=> Pyruvate + 2 NADH + 2 Oxidized ferredoxin (R13050, EC 1.1.1.436). Catalysed by lactate dehydrogenase (NAD+,ferredoxin) subunit LctD: EKH84_02325.
- Acetaldehyde <=> Acetyl-CoA. Acetaldehyde + CoA + NAD+ <=> Acetyl-CoA + NADH + H+ (R00228, EC 1.2.1.10). Catalysed by acetaldehyde dehydrogenase (acetylating): EKH84_01695; acetaldehyde dehydrogenase / alcohol dehydrogenase: adhE (EKH84_07060), adhE (EKH84_00725).
- Acetaldehyde <=> Acetate. Acetaldehyde + NAD+ + H2O <=> Acetate + NADH + H+ (R00710, EC 1.2.1.3). Catalysed by aldehyde dehydrogenase (NAD+): EKH84_13050.
- Ethanol <=> Acetaldehyde. Ethanol + NAD+ <=> Acetaldehyde + NADH + H+ (R00754, EC 1.1.1.1). Catalysed by acetaldehyde dehydrogenase / alcohol dehydrogenase: adhE.
- (R)-S-Lactoylglutathione => (R)-Lactate. (R)-S-Lactoylglutathione + H2O <=> Glutathione + (R)-Lactate (R01736, EC 3.1.2.6). Catalysed by hydroxyacylglutathione hydrolase: EKH84_15340.
- (R)-S-Lactoylglutathione <=> Methylglyoxal. (R)-S-Lactoylglutathione <=> Glutathione + Methylglyoxal (R02530, EC 4.4.1.5). Catalysed by lactoylglutathione lyase: EKH84_08930, EKH84_20680, EKH84_14485, EKH84_01340.

## Compounds on the reference map, across all species
Pyruvate; Acetyl-CoA; Acetate; Oxaloacetate; Succinate; Formate; Thiamin diphosphate; Phosphoenolpyruvate; Malonyl-CoA; Acetaldehyde; Fumarate; (S)-Malate; (S)-Lactate; Acetyl phosphate; (R)-Lactate; Acetoacetyl-CoA; (S)-Lactaldehyde; Ethanol; Methylglyoxal; (R)-Lactaldehyde; (R)-2-Hydroxybutane-1,2,4-tricarboxylate; (R)-2-Ethylmalate; alpha-Isopropylmalate; Acetylenedicarboxylate; (R)-S-Lactoylglutathione; 2-Hydroxyethylenedicarboxylate; 2-(alpha-Hydroxyethyl)thiamine diphosphate; Acetyl adenylate; 2-Propylmalate; Enzyme N6-(lipoyl)lysine; Enzyme N6-(dihydrolipoyl)lysine; [Dihydrolipoyllysine-residue acetyltransferase] S-acetyldihydrolipoyllysine

## Modules complete in this genome
- Phosphate acetyltransferase-acetate kinase pathway, acetyl-CoA => acetate (M00579)
- Pyruvate oxidation, pyruvate => acetyl-CoA (M00307)

## Related pathways
- Glycolysis / Gluconeogenesis; Citrate cycle (TCA cycle); Fatty acid biosynthesis; Alanine, aspartate and glutamate metabolism; Glycine, serine and threonine metabolism; Valine, leucine and isoleucine biosynthesis; Lysine biosynthesis; Glyoxylate and dicarboxylate metabolism; Propanoate metabolism; Butanoate metabolism; Nicotinate and nicotinamide metabolism
